Organism: Callithrix jacchus

Receptors in cell-cell communication lists:
ITGA3: listed by ConnectomeDB2025; inferred from the human pair; PMID 15181153
ITGB1: listed by ConnectomeDB2025; inferred from the human pair; PMID 15181153
LGALS3: listed by ConnectomeDB2025; inferred from the human pair; PMID 15181153

Ligand: CSPG4